Protein homeostasis > ubiquitin-proteasome system > ubiquitin-fold protein conjugation > ubiquitin conjugation (ubiquitylation) > ubiquitin-ligase E3 activities > RING-domain E3 ligase activities > E3 ubiquitin ligase (SINA)
Tripterygium wilfordii, MapMan bin assignment (PLAZA 5.0)

Identifier: 19.2.2.1.4.3.5
Parent bin: Protein homeostasis > ubiquitin-proteasome system > ubiquitin-fold protein conjugation > ubiquitin conjugation (ubiquitylation) > ubiquitin-ligase E3 activities > RING-domain E3 ligase activities

Genes assigned to this bin (16):
- TWI63G0760
- TWI53G1674
- TWI23G0651
- TWI32G1153
- TWI14G1273
- TWI39G0810
- TWI74G0476
- TWI63G1178
- TWI38G0737
- TWI14G0543
- TWI53G1892
- TWI23G1049
- TWI34G1360
- TWI59G0464
- TWI60G0425
- TWI63G0436
